Organism: Galdieria sulphuraria
Source: MapMan bin assignment (Mercator4 X4, Ensembl Plants 39)

Genes assigned to this bin (1):
- Gasu_31180 (T-complex protein 1 subunit)

MapMan bin: Cytoskeleton > actin and tubulin folding > CCT chaperonin folding complex > CCT6 zeta subunit
Identifier: 20.3.1.6
Parent bin: Cytoskeleton > actin and tubulin folding > CCT chaperonin folding complex
